# Toluene degradation - Phormidium yuhuli
KEGG pathway pyh00623
Organism: Phormidium yuhuli (Prokaryotes > Bacteria > Cyanobacteriota > Phormidium)
The steps and any description are KEGG's general ones. This genome's genes are matched to them by orthology.
Only part of this genome's gene assignments is listed here.
Class: Metabolism > Xenobiotics biodegradation and metabolism

## Reactions
3-Chloro-2-methyldienelactone => 3-Chloro-2-methylmaleylacetate. 3-Chloro-2-methyldienelactone + H2O <=> 3-Chloro-2-methylmaleylacetate (R09220, EC 3.1.1.45). Catalysed by carboxymethylenebutenolidase: NEA10_13475.
2-Chloro-5-methyl-cis-dienelactone => 2-Chloro-5-methylmaleylacetate. 2-Chloro-5-methyl-cis-dienelactone + H2O <=> 2-Chloro-5-methylmaleylacetate (R09222, EC 3.1.1.45). Catalysed by carboxymethylenebutenolidase: NEA10_13475.
